Organism: Clostridium botulinum A str. Hall. Proteins placed by automatic annotation (unreviewed entries).

Member. Genes: hypF (CBO1835, A5I2V8)
  C-terminal L-cysteinyl-[HypE protein] + carbamoyl phosphate + ATP + H2O = C-terminal S-carboxamide-L-cysteinyl-[HypE protein] + AMP + phosphate + diphosphate + H(+) [RHEA:55636]

Pathway: [NiFe] hydrogenase maturation (protein modification) in Clostridium botulinum A str. Hall.
